Organism: Malus domestica
Source: MapMan bin assignment (PLAZA 5.0)

Genes assigned to this bin (2):
- MD04G1049400
- MD13G1257200

MapMan bin: Cytoskeleton organisation > cytoskeleton-plasma membrane-cell wall interface > microtubule - plasma membrane linkage regulator (IQD13)
Identifier: 20.6.2
Parent bin: Cytoskeleton organisation > cytoskeleton-plasma membrane-cell wall interface
